Chorismate biosynthesis in Paenibacillus wynnii

Class: Metabolic intermediate biosynthesis. Proteins placed by automatic annotation (unreviewed entries).

Sub-pathway: chorismate from D-erythrose 4-phosphate and phosphoenolpyruvate
Step 2 of 7: 3-dehydroquinate synthase (EC 4.2.3.4). Genes: aroB (PWYN_24995, A0A098M6Z0)
  7-phospho-2-dehydro-3-deoxy-D-arabino-heptonate = 3-dehydroquinate + phosphate [RHEA:21968]
Step 3 of 7: 3-dehydroquinate dehydratase (EC 4.2.1.10). Genes: aroD (PWYN_08060, A0A098MB88)
  3-dehydroquinate = 3-dehydroshikimate + H2O [RHEA:21096]
Step 4 of 7: shikimate dehydrogenase (NADP(+)) (EC 1.1.1.25); quinate/shikimate dehydrogenase [NAD(P)(+)] (EC 1.1.1.282); quinate/shikimate dehydrogenase (NAD(+)) (EC 1.1.1.24). Genes: aroE (PWYN_04285, A0A098MAW1)
  shikimate + NADP(+) = 3-dehydroshikimate + NADPH + H(+) [RHEA:17737]
  L-quinate + NAD(+) = 3-dehydroquinate + NADH + H(+) [RHEA:22364]
  shikimate + NAD(+) = 3-dehydroshikimate + NADH + H(+) [RHEA:17741]
Step 5 of 7: shikimate kinase (EC 2.7.1.71). Genes: aroK (PWYN_18375, A0A098M2M6)
  shikimate + ATP = 3-phosphoshikimate + ADP + H(+) [RHEA:13121]
Step 6 of 7: 3-phosphoshikimate 1-carboxyvinyltransferase (EC 2.5.1.19). Genes: aroA (PWYN_18385, A0A098M3R5)
  3-phosphoshikimate + phosphoenolpyruvate = 5-O-(1-carboxyvinyl)-3-phosphoshikimate + phosphate [RHEA:21256]
Step 7 of 7: chorismate synthase (EC 4.2.3.5). Genes: aroC (PWYN_25000, A0A098M8G4)
  5-O-(1-carboxyvinyl)-3-phosphoshikimate = chorismate + phosphate [RHEA:21020]
